Purine metabolism in Nitrosococcus halophilus Nc 4
Subsystem of EMBL GEMs Nitrosococcus halophilus Nc 4, a genome-scale metabolic model of Nitrosococcus halophilus Nc 4. It holds 3 reactions.
The model file names no subsystems; reactions are grouped by the subsystem or pathway that their identifiers have in BiGG, VMH, KEGG or MetaCyc, so a group may be only a fragment of its pathway.

reaction | equation | compartment | EC | gene rule | PMID
Deoxyadenosine kinase | ATP + Deoxyadenosine -> ADP + DAMP + H+ | cytosol | 2.7.1.76 | - | -
Deoxyguanosine kinase | ATP + Deoxyguanosine -> ADP + DGMP + H+ | cytosol | 2.7.1.113, 2.7.1.145, 2.7.1.74 | - | -
Gnnuc | Guanosine + H2O -> Guanine + D-Ribose | cytosol | 3.2.2.8 | - | -